Mitosis

Organism: Chondrus crispus
Source: Plant Reactome R-CCR-9640713; GO: mitotic cell cycle (GO:0000278)

Inferred computationally, by protein orthology, from the curated rice pathway; names of forms and residue numbers follow that pathway's proteins.

Parent pathway: Cell cycle
Child pathways:
- G1/S transition (followed by: S phase)
- S phase

Members (sub-pathways included) (24): CHC_T00000005001, CHC_T00001637001, CHC_T00001921001, CHC_T00001941001, CHC_T00002866001, CHC_T00003399001, CHC_T00005398001, CHC_T00005835001, CHC_T00007205001, CHC_T00007258001, CHC_T00007752001, CHC_T00008124001, CHC_T00008506001, CHC_T00008522001, CHC_T00008928001, CHC_T00009274001, CHC_T00009337001, CHC_T00009484001, CHC_T00010052001, CHC_T00010089001, CHC_T00010212001, CHC_T00010250001, CHC_T00010294001, CHC_T00010302001